Secondary metabolism > terpenoids > terpene biosynthesis > mono-/sesquiterpene-/diterpene synthase
Populus trichocarpa, MapMan bin assignment (PLAZA 5.0)

Identifier: 9.1.4.2
Parent bin: Secondary metabolism > terpenoids > terpene biosynthesis

Genes assigned to this bin (35):
LOC112323283, LOC18095213, LOC18102943, LOC18105590, LOC18107022, LOC18108160, LOC18108166, LOC18108167, LOC18108267, LOC18110370, LOC18110372, LOC18110374, LOC18110516, LOC7454979, LOC7457170, LOC7457783, LOC7465908, LOC7480434, LOC7485016, LOC7485020, LOC7490764, LOC7494350, LOC7495294, Potri.004G030400, Potri.011G130666,
Potri.019G016118, Potri.019G016400, Potri.019G016500, Potri.019G023000, Potri.019G023014, Potri.019G023016, Potri.019G023020, Potri.019G044900, Potri.019G045300, Potri.019G045400
